One subsystem of ecModel_batch_curated (Yeast-Species-GEMs, ec_Komagataella_pastoris_GEM), a genome-scale metabolic model of Komagataella pastoris: 25 reactions and 12 genes.

1. aldehyde dehydrogenase (acetylaldehyde, NAD), EC 1.2.1.5
   acetaldehyde + H2O + NAD → acetate + 2 H+ + NADH  (mitochondrion)
   Genes: ALD4

2. aldehyde dehydrogenase (acetylaldehyde, NADP), EC 1.2.1.5
   acetaldehyde + H2O + NADP(+) → acetate + 2 H+ + NADPH  (mitochondrion)
   Genes: ALD5 or ALD4

3. aldehyde dehydrogenase (indole-3-acetaldehyde, NAD), EC 1.2.1.5
   H2O + indol-3-ylacetaldehyde + NAD → 2 H+ + indole-3-acetate + NADH  (mitochondrion)
   Genes: ALD4

4. aldehyde dehydrogenase (indole-3-acetaldehyde, NADP), EC 1.2.1.5
   H2O + indol-3-ylacetaldehyde + NADP(+) → 2 H+ + indole-3-acetate + NADPH  (mitochondrion)
   Genes: ALD5 or ALD4

5. Aminobutyraldehyde dehydrogenase, EC 1.2.1.5
   4-aminobutanal + H2O + NAD → gamma-aminobutyrate + 2 H+ + NADH  (mitochondrion)
   Genes: ALD4

6. L-tryptophan:oxygen 2,3-oxidoreductase (decyclizing), EC 1.13.11.52
   L-tryptophan + oxygen → N-formyl-L-kynurenine  (cytoplasm)
   Genes: BNA2

7. 2-aminoadipate transaminase, EC 2.6.1.39, 2.6.1.57, 2.6.1.7
   2-oxoadipic acid + L-glutamate → 2-oxoglutarate + L-2-aminoadipate  (cytoplasm)
   Genes: YER152C or ARO8 or BNA3

8. phenylalanine transaminase, EC 2.6.1.39, 2.6.1.57
   2-oxoglutarate + L-phenylalanine → keto-phenylpyruvate + L-glutamate  (cytoplasm)
   Genes: ARO8

9. phenylalanine transaminase (reversible), EC 2.6.1.39, 2.6.1.57
   keto-phenylpyruvate + L-glutamate → 2-oxoglutarate + L-phenylalanine  (cytoplasm)
   Genes: ARO8

10. tryptophan transaminase, EC 2.6.1.39, 2.6.1.57
   2-oxoglutarate + L-tryptophan → indole-3-pyruvate + L-glutamate  (cytoplasm)
   Genes: ARO8

11. tyrosine transaminase, EC 2.6.1.39, 2.6.1.57
   3-(4-hydroxyphenyl)pyruvate + L-glutamate → 2-oxoglutarate + L-tyrosine  (cytoplasm)
   Genes: ARO8

12. 2-aminoadipate transaminase (reversible), EC 2.6.1.39, 2.6.1.57, 2.6.1.7
   2-oxoglutarate + L-2-aminoadipate → 2-oxoadipic acid + L-glutamate  (cytoplasm)
   Genes: YER152C or ARO8 or BNA3

13. tyrosine transaminase (reversible), EC 2.6.1.39, 2.6.1.57
   2-oxoglutarate + L-tyrosine → 3-(4-hydroxyphenyl)pyruvate + L-glutamate  (cytoplasm)
   Genes: ARO8

14. acetyl-CoA C-acetyltransferase, EC 2.3.1.9
   2 acetyl-CoA → acetoacetyl-CoA + coenzyme A  (cytoplasm)
   Genes: C4QY22_KOMPG

15. acetyl-CoA C-acetyltransferase (reversible), EC 2.3.1.9
   acetoacetyl-CoA + coenzyme A → 2 acetyl-CoA  (cytoplasm)
   Genes: C4QY22_KOMPG

16. acetyl-CoA C-acetyltransferase, EC 2.3.1.9
   2 acetyl-CoA → acetoacetyl-CoA + coenzyme A  (mitochondrion)
   Genes: C4QY22_KOMPG

17. acetyl-CoA C-acetyltransferase (reversible), EC 2.3.1.9
   acetoacetyl-CoA + coenzyme A → 2 acetyl-CoA  (mitochondrion)
   Genes: C4QY22_KOMPG

18. aldehyde dehydrogenase (acetaldehyde, NADP), EC 1.2.1.4
   acetaldehyde + H2O + NADP(+) → acetate + 2 H+ + NADPH  (cytoplasm)
   Genes: ALD6

19. aldehyde dehydrogenase (indole-3-acetaldehyde, NADP), EC 1.2.1.4
   H2O + indol-3-ylacetaldehyde + NADP(+) → 2 H+ + indole-3-acetate + NADPH  (cytoplasm)
   Genes: ALD6

20. kynurenine aminotransferase, EC 2.6.1.7
   L-kynurenine + pyruvate → L-alanine + kynurenic acid  (cytoplasm)
   Genes: BNA3

21. kynurenine aminotransferase (reversible), EC 2.6.1.7
   L-alanine + kynurenic acid → L-kynurenine + pyruvate  (cytoplasm)
   Genes: BNA3

22. kynurenine 3-monooxygenase (No1)
   H+ + L-kynurenine + NADPH + oxygen + 0.00013684 prot_C4R924 → 3-hydroxy-L-kynurenine + H2O + NADP(+)  (cytoplasm)
   Genes: BNA4

23. glycine-cleavage complex (lipoamide) (No1)
   dihydrolipoamide [mitochondrion] + NAD [mitochondrion] + 3.0899e-07 prot_C4QV80 [cytoplasm] + 3.0899e-07 prot_C4QZL6 [cytoplasm] + 3.0899e-07 prot_C4R312 [cytoplasm] → H+ [mitochondrion] + lipoamide [mitochondrion] + NADH [mitochondrion]
   Genes: KGD2 and LPD1 and KGD1

24. oxoglutarate dehydrogenase (lipoamide) (No1)
   2-oxoglutarate [mitochondrion] + H+ [mitochondrion] + lipoamide [mitochondrion] + 4.2801e-07 prot_C4QV80 [cytoplasm] + 4.2801e-07 prot_C4QZL6 [cytoplasm] + 4.2801e-07 prot_C4R312 [cytoplasm] → carbon dioxide [mitochondrion] + S(8)-succinyldihydrolipoamide [mitochondrion]
   Genes: KGD2 and LPD1 and KGD1

25. oxoglutarate dehydrogenase (dihydrolipoamide S-succinyltransferase) (No1)
   coenzyme A [mitochondrion] + S(8)-succinyldihydrolipoamide [mitochondrion] + 3.0899e-07 prot_C4QV80 [cytoplasm] + 3.0899e-07 prot_C4QZL6 [cytoplasm] + 3.0899e-07 prot_C4R312 [cytoplasm] → dihydrolipoamide [mitochondrion] + succinyl-CoA [mitochondrion]
   Genes: KGD2 and LPD1 and KGD1

Subsystem: Tryptophan metabolism